Chorismate biosynthesis in Clostridium puniceum

Class: Metabolic intermediate biosynthesis. Proteins placed by automatic annotation (unreviewed entries).

Sub-pathway: chorismate from D-erythrose 4-phosphate and phosphoenolpyruvate
Step 1 of 7: 3-deoxy-7-phosphoheptulonate synthase (EC 2.5.1.54). Genes: aroG (CLPUN_20090, A0A1S8TK51)
  D-erythrose 4-phosphate + phosphoenolpyruvate + H2O = 7-phospho-2-dehydro-3-deoxy-D-arabino-heptonate + phosphate [RHEA:14717]
Step 2 of 7: 3-dehydroquinate synthase (EC 4.2.3.4). Genes: aroB (CLPUN_23900, A0A1S8THK4)
  7-phospho-2-dehydro-3-deoxy-D-arabino-heptonate = 3-dehydroquinate + phosphate [RHEA:21968]
Step 3 of 7: 3-dehydroquinate dehydratase (EC 4.2.1.10). Genes: aroD (CLPUN_24090, A0A1S8TI84)
  3-dehydroquinate = 3-dehydroshikimate + H2O [RHEA:21096]
Step 4 of 7: shikimate dehydrogenase (NADP(+)) (EC 1.1.1.25); quinate/shikimate dehydrogenase [NAD(P)(+)] (EC 1.1.1.282); quinate/shikimate dehydrogenase (NAD(+)) (EC 1.1.1.24). Genes: aroE_1 (CLPUN_23940, A0A1S8THL2), aroE_2 (CLPUN_24070, A0A1S8THM4)
  shikimate + NADP(+) = 3-dehydroshikimate + NADPH + H(+) [RHEA:17737]
  shikimate + NAD(+) = 3-dehydroshikimate + NADH + H(+) [RHEA:17741]
  L-quinate + NAD(+) = 3-dehydroquinate + NADH + H(+) [RHEA:22364]
Step 5 of 7: shikimate kinase (EC 2.7.1.71). Genes: aroK_2 (CLPUN_23950, A0A1S8THP7)
  shikimate + ATP = 3-phosphoshikimate + ADP + H(+) [RHEA:13121]
Step 6 of 7: 3-phosphoshikimate 1-carboxyvinyltransferase (EC 2.5.1.19). Genes: aroA (CLPUN_23910, A0A1S8TI43)
  3-phosphoshikimate + phosphoenolpyruvate = 5-O-(1-carboxyvinyl)-3-phosphoshikimate + phosphate [RHEA:21256]
Step 7 of 7: chorismate synthase (EC 4.2.3.5). Genes: aroC (CLPUN_23920, A0A1S8TIR9)
  5-O-(1-carboxyvinyl)-3-phosphoshikimate = chorismate + phosphate [RHEA:21020]
